PSPN
Organism: Macaca mulatta

Receptors in cell-cell communication lists:
- GFRA1: listed by ConnectomeDB2025; inferred from the human pair; PMID 20350599
- GFRA4: listed by ConnectomeDB2025; inferred from the human pair; PMID 11116144, 9740802
- RET: listed by ConnectomeDB2025; inferred from the human pair; PMID 11116144